Organism: Hoylesella buccalis ATCC 35310. Proteins placed by automatic annotation (unreviewed entries).

Sub-pathway: N-formimidoyl-L-glutamate from L-histidine
Step 1 of 3: histidine ammonia-lyase (EC 4.3.1.3). Genes: hutH (HMPREF0650_0754, D1W589)
  L-histidine = trans-urocanate + NH4(+) [RHEA:21232]
Step 2 of 3: urocanate hydratase (EC 4.2.1.49). Genes: hutU (HMPREF0650_0755, D1W590)
  4-imidazolone-5-propanoate = trans-urocanate + H2O [RHEA:13101]
Step 3 of 3: imidazolonepropionase (EC 3.5.2.7). Genes: hutI (HMPREF0650_0753, D1W588)
  4-imidazolone-5-propanoate + H2O = N-formimidoyl-L-glutamate [RHEA:23660]

Not placed at a step:
Other members. Genes: ftcD (HMPREF0650_0756, D1W591)

Pathway: L-histidine degradation into L-glutamate (amino-acid degradation) in Hoylesella buccalis ATCC 35310.
